MapMan bin: Lipid metabolism > phytosterol biosynthesis > phytosterol esterification > phospholipid:sterol acyltransferase
Species: Setaria viridis
Database: MapMan bin assignment (PLAZA 5.0)
Identifier: 5.5.4.1
Parent bin: Lipid metabolism > phytosterol biosynthesis > phytosterol esterification

Genes assigned to this bin (1):
- LOC117841527 (phospholipid--sterol O-acyltransferase)
